Molybdopterin biosynthesis in Paenibacillus aquistagni

Class: Cofactor biosynthesis. Proteins placed by automatic annotation (unreviewed entries).

Member: molybdopterin molybdotransferase (EC 2.10.1.1). Genes: SAMN06295960_3543 (A0A1X7LKI0)
  adenylyl-molybdopterin + molybdate = Mo-molybdopterin + AMP + H(+) [RHEA:35047]
Member: GTP 3',8-cyclase (EC 4.1.99.22). Genes: moaA (SAMN06295960_3214, A0A1X7LC60)
  GTP + AH2 + S-adenosyl-L-methionine = (8S)-3',8-cyclo-7,8-dihydroguanosine 5'-triphosphate + 5'-deoxyadenosine + L-methionine + A + H(+) [RHEA:49576]
Member: cyclic pyranopterin monophosphate synthase (EC 4.6.1.17). Genes: moaC (SAMN06295960_2196, A0A1X7K808)
  (8S)-3',8-cyclo-7,8-dihydroguanosine 5'-triphosphate = cyclic pyranopterin phosphate + diphosphate [RHEA:49580]
Other members. Genes: SAMN06295960_2195 (A0A1X7K8V5), SAMN06295960_3213 (A0A1X7LBA3)
